Organism: Jonquetella anthropi DSM 22815. Proteins placed by automatic annotation (unreviewed entries).

Sub-pathway: XMP from IMP
Step 1 of 1: IMP dehydrogenase (EC 1.1.1.205). Genes: guaB (JonanDRAFT_0372, H0UJ57)
  IMP + NAD(+) + H2O = XMP + NADH + H(+) [RHEA:11708]

Pathway: XMP biosynthesis via de novo pathway (purine metabolism) in Jonquetella anthropi DSM 22815.
